Organism: Auraticoccus cholistanensis. Proteins placed by automatic annotation (unreviewed entries).

Sub-pathway: protein N(6)-(lipoyl)lysine from octanoyl-[acyl-carrier-protein]
Step 1 of 2: lipoyl(octanoyl) transferase (EC 2.3.1.181). Genes: lipB (GC722_15350, A0A6A9UWR7)
  octanoyl-[ACP] + L-lysyl-[protein] = N(6)-octanoyl-L-lysyl-[protein] + holo-[ACP] + H(+) [RHEA:17665]
Step 2 of 2: lipoyl synthase (EC 2.8.1.8). Genes: lipA (GC722_15355, A0A6A9UZN3)
  [[Fe-S] cluster scaffold protein carrying a second [4Fe-4S](2+) cluster] + N(6)-octanoyl-L-lysyl-[protein] + 2 oxidized [2Fe-2S]-[ferredoxin] + 2 S-adenosyl-L-methionine + 4 H(+) = [[Fe-S] cluster scaffold protein] + N(6)-[(R)-dihydrolipoyl]-L-lysyl-[protein] + 4 Fe(3+) + 2 hydrogen sulfide + 2 5'-deoxyadenosine + 2 L-methionine + 2 reduced [2Fe-2S]-[ferredoxin] [RHEA:16585]

Pathway: protein lipoylation via endogenous pathway (protein modification) in Auraticoccus cholistanensis.
